Photosynthesis > photophosphorylation > photosystem II > PS-II complex > oxygen-evolving center (OEC) extrinsic components > component OEC23/PsbP
Oryza brachyantha, MapMan bin assignment (PLAZA 5.0)

Identifier: 1.1.1.2.2.2
Parent bin: Photosynthesis > photophosphorylation > photosystem II > PS-II complex > oxygen-evolving center (OEC) extrinsic components

Genes assigned to this bin (1):
- OB07G12080
